# Methane metabolism - Geodermatophilus sp. DSM 44513
KEGG pathway geod00680
Organism: Geodermatophilus sp. DSM 44513
Derived from the reference map by orthology, which does not show that the pathway is active here.
Only part of this genome's gene assignments is listed here.
Class: Metabolism > Energy metabolism

Methane is metabolized principally by methanotrophs and methanogens in the global carbon cycle. Methanotrophs consume methane as the only source of carbon, while methanogens produce methane as a metabolic byproduct. Methylotrophs, which are microorganisms that can obtain energy for growth by oxidizing one-carbon compounds, such as methanol and methane, are situated between methanotrophs and methanogens. Methanogens can obtain energy for growth by converting a limited number of substrates to methane under anaerobic conditions. Three types of methanogenic pathways are known: CO2 to methane, methanol to methane, and acetate to methane. Methanogens use 2-mercaptoethanesulfonate (CoM; coenzyme M) as the terminal methyl carrier in methanogenesis and have four enzymes for CoM biosynthesis. Coenzyme B-Coenzyme M heterodisulfide reductase (Hdr), requiring for the final reaction steps of methanogenic pathway, is divided into two types: cytoplasmic HdrABC in most methanogens and membrane-bound HdrED in Methanosarcina species. In methanotrophs and methyltrophs methane is oxidized to form formaldehyde, which is at the diverging point for further oxidation to CO2 for energy source and assimilation for biosynthesis. There are three pathways that convert formaldehyde to C2 or C3 compounds: serine pathway, ribulose monophosphate pathway, and xylulose monophosphate pathway. The first two pathways are found in prokaryotes and the third is found in yeast. As a special case of methylotrophs, various amines can be used as carbon sources in trimethylamine metabolism.

## Reactions
- (2S)-Lactyl-2-diphospho-5'-guanosine + 7,8-Didemethyl-8-hydroxy-5-deazariboflavin => Coenzyme F420-0. 7,8-Didemethyl-8-hydroxy-5-deazariboflavin + (2S)-Lactyl-2-diphospho-5'-guanosine <=> Coenzyme F420-0 + GMP (R09398, EC 2.7.8.28). Catalysed by LPPG:FO 2-phospho-L-lactate transferase: cofD (RTG05_17440).
- Enolpyruvoyl-2-diphospho-5'-guanosine + 7,8-Didemethyl-8-hydroxy-5-deazariboflavin => Dehydro coenzyme F420-0. Enolpyruvoyl-2-diphospho-5'-guanosine + 7,8-Didemethyl-8-hydroxy-5-deazariboflavin <=> GMP + Dehydro coenzyme F420-0 (R12648, EC 2.7.8.28). Catalysed by LPPG:FO 2-phospho-L-lactate transferase: cofD.
- Formaldehyde => Formate. Formaldehyde + NAD+ + H2O <=> Formate + NADH + H+ (R00604, EC 1.2.1.46). Catalysed by glutathione-independent formaldehyde dehydrogenase: fdhA (RTG05_21650).
